A KEGG organism pathway
Organism: Shewanella halifaxensis (Prokaryotes > Bacteria > other Gammaproteobacteria > Shewanella)
Projected from a reference pathway through KEGG orthologs, so not all of it need apply to this organism.

Reactions:
* 3-Oxo-OPC8-CoA => OPC6-CoA. OPC6-CoA + Acetyl-CoA <=> CoA + 3-Oxo-OPC8-CoA (R07891, EC 2.3.1.16). Catalysed by acetyl-CoA acyltransferase: Shal_2671, Shal_0015.
* 3-Oxo-OPC6-CoA => OPC4-CoA. OPC4-CoA + Acetyl-CoA <=> CoA + 3-Oxo-OPC6-CoA (R07895, EC 2.3.1.16). Catalysed by acetyl-CoA acyltransferase: Shal_2671, Shal_0015.
* 3-Oxo-OPC4-CoA => (+)-7-Isojasmonic acid CoA. (+)-7-Isojasmonic acid CoA + Acetyl-CoA <=> CoA + 3-Oxo-OPC4-CoA (R07899, EC 2.3.1.16). Catalysed by acetyl-CoA acyltransferase: Shal_2671, Shal_0015.
* Phosphatidylcholine => (9Z,12Z,15Z)-Octadecatrienoic acid. Phosphatidylcholine + H2O <=> 1-Acyl-sn-glycero-3-phosphocholine + (9Z,12Z,15Z)-Octadecatrienoic acid (R07859, EC 3.1.1.4). Catalysed by phospholipase A1/A2: Shal_3535, Shal_2004.
* Phosphatidylcholine => (9Z,12Z,15Z)-Octadecatrienoic acid. Phosphatidylcholine + H2O <=> 2-Acyl-sn-glycero-3-phosphocholine + (9Z,12Z,15Z)-Octadecatrienoic acid (R07860, EC 3.1.1.32). Catalysed by phospholipase A1/A2: Shal_3535, Shal_2004.

This pathway is alpha-Linolenic acid metabolism - Shewanella halifaxensis.
KEGG pathway shl00592
Class: Metabolism > Lipid metabolism
